Organism: Rattus norvegicus (translated from human by orthology)
Evidence: text mining, prediction, high-throughput screens or automatic expansion of pathway diagrams; not curated as such by hand

Text-mined or predicted regulation:
Atic (Bifunctional purine biosynthesis protein ATIC) acts on [this gene product] [Sparser; PMID 30271380]
A6K6Z2 induces transcription of [this gene product] [TFactS, DoRothEA confidence D; PMID 12351634]
Pdx1 (Pancreas/duodenum homeobox protein 1) induces transcription of [this gene product] [ExTRI; PMID 22308370]
Tet1 induces transcription of [this gene product] [ExTRI; PMID 23729667]
Transcription factors without a cited paper, each regulates transcription of [this gene product]: A0A8I5ZMQ8, A6IHU9, Ets1 [PAZAR, DoRothEA confidence D]; A0A8I5ZPH2 [ReMap, DoRothEA confidence D]; Taf1 [ENCODE-proximal]

Target: A0A0G2K3V4
Identifier: A0A0G2K3V4